Organism: Parazoarcus communis. Proteins placed by automatic annotation (unreviewed entries).

Sub-pathway: FMN from riboflavin (ATP route)
Step 1 of 1: riboflavin kinase (EC 2.7.1.26); FAD synthase (EC 2.7.7.2). Genes: ribF (CEW83_07805, A0A2U8GNQ4)
  riboflavin + ATP = FMN + ADP + H(+) [RHEA:14357]
  FMN + ATP + H(+) = FAD + diphosphate [RHEA:17237]

Pathway: FMN biosynthesis (cofactor biosynthesis) in Parazoarcus communis.
